# Vesicle trafficking > endocytic trafficking > ubiquitylated cargo adaptation

Organism: Brachypodium distachyon
Source: MapMan bin assignment (PLAZA 5.0)

Vesicle trafficking > endocytic trafficking > ubiquitylated cargo adaptation > ubiquitin adaptor protein (TOL) (10):
LOC100820952, LOC100821721, LOC100821912, LOC100824684, LOC100827235, LOC100829817, LOC100836153, LOC100838314, LOC100844962, LOC100844965

Vesicle trafficking > endocytic trafficking > ubiquitylated cargo adaptation > cargo deubiquitination (4):
- LOC100826031 (AMSH-like ubiquitin thioesterase 3)
- LOC100827373 (AMSH-like ubiquitin thioesterase 3)
- LOC100833603 (vacuolar-sorting protein BRO1)
- LOC100844070 (AMSH-like ubiquitin thioesterase 2)

Identifier: 22.4.3
Parent bin: Vesicle trafficking > endocytic trafficking
Child terms with annotated genes: Vesicle trafficking > endocytic trafficking > ubiquitylated cargo adaptation > ubiquitin adaptor protein (TOL) (10); Vesicle trafficking > endocytic trafficking > ubiquitylated cargo adaptation > cargo deubiquitination (4)
